# Peroxisome - Eptesicus fuscus (big brown bat)
KEGG pathway efus04146
Organism: Eptesicus fuscus (big brown bat) (Eukaryotes > Animals > Mammals > Chiroptera)
The steps and any description are KEGG's general ones. This genome's genes are matched to them by orthology.
Class: Cellular Processes > Transport and catabolism

Peroxisomes are essential organelles that play a key role in redox signalling and lipid homeostasis. They contribute to many crucial metabolic processes such as fatty acid oxidation, biosynthesis of ether lipids and free radical detoxification. The biogenesis of peroxisomes starts with the early peroxins PEX3, PEX16 and PEX19 and proceeds via several steps. The import of membrane proteins into peroxisomes needs PEX19 for recognition, targeting and insertion via docking at PEX3. Matrix proteins in the cytosol are recognized by peroxisomal targeting signals (PTS) and transported to the docking complex at the peroxisomal membrane. Peroxisomes' deficiencies lead to severe and often fatal inherited peroxisomal disorders (PD). PDs are usually classified in two groups. The first group is disorders of peroxisome biogenesis which include Zellweger syndrome, and the second group is single peroxisomal enzyme deficiencies.

[Interactions and regulation (reference wiring, genes placed by orthology)]
  PEX1 is linked to PEX6 (relation type not given).
  PEX6 is linked to 114229382 [PEX26] (relation type not given).
  PEX7 is linked to PEX5L/PEX5 (relation type not given).
  PEX5L/PEX5 is linked to PEX14 (relation type not given).
  PEX13 is linked to PEX14 (relation type not given).

[Genes]
  IDH1 (103289356): isocitrate dehydrogenase [NADP] cytoplasmic [K00031; EC 1.1.1.42]
  IDH2 (103304344): isocitrate dehydrogenase [NADP], mitochondrial [K00031; EC 1.1.1.42]
  XDH (103283135): xanthine dehydrogenase/oxidase [K00106; EC 1.17.1.4, 1.17.3.2]
  ACOX3 (103294557): peroxisomal acyl-coenzyme A oxidase 3 isoform X1 [K00232; EC 1.3.3.6]
  ACOX1 (103298273): peroxisomal acyl-coenzyme A oxidase 1 isoform X1 [K00232; EC 1.3.3.6]
  DDO (103301336): D-aspartate oxidase isoform X1 [K00272; EC 1.4.3.1]
  DAO (103286898): D-amino-acid oxidase isoform X1 [K00273; EC 1.4.3.3]
  PIPOX (103291732): peroxisomal sarcosine oxidase [K00306; EC 1.5.3.1, 1.5.3.7]
  PAOX (103288607): peroxisomal N(1)-acetyl-spermine/spermidine oxidase [K00308; EC 1.5.3.13]
  PHYH (103294029): phytanoyl-CoA dioxygenase, peroxisomal [K00477; EC 1.14.11.18]
  CRAT (103296029): carnitine O-acetyltransferase isoform X1 [K00624; EC 2.3.1.7]
  GNPAT (103293497): dihydroxyacetone phosphate acyltransferase [K00649; EC 2.3.1.42]
  BAAT (103286385): bile acid-CoA:amino acid N-acyltransferase [K00659; EC 2.3.1.65, 3.1.2.27, 3.1.2.2]
  AGPS (103283284): alkyldihydroxyacetonephosphate synthase, peroxisomal isoform X1 [K00803; EC 2.5.1.26]
  AGXT (103283248): alanine--glyoxylate aminotransferase [K00830; EC 2.6.1.44, 2.6.1.45, 2.6.1.51]
  MVK (103301964): mevalonate kinase [K00869; EC 2.7.1.36]
  MLYCD (103284412): malonyl-CoA decarboxylase, mitochondrial isoform X1 [K01578; EC 4.1.1.9]
  HMGCL (103291950): hydroxymethylglutaryl-CoA lyase, mitochondrial isoform X2 [K01640; EC 4.1.3.4]
  HMGCLL1 (103295773): 3-hydroxymethyl-3-methylglutaryl-CoA lyase, cytoplasmic [K01640; EC 4.1.3.4]
  AMACR (103298097): alpha-methylacyl-CoA racemase [K01796; EC 5.1.99.4]
  103301596: alpha-methylacyl-CoA racemase-like [K01796; EC 5.1.99.4]
  ACSL6 (103286966): long-chain-fatty-acid--CoA ligase 6 isoform X1 [K01897; EC 6.2.1.3]
  ACSL5 (103288565): long-chain-fatty-acid--CoA ligase 5 isoform X1 [K01897; EC 6.2.1.3]
  ACSL3 (103289265): fatty acid CoA ligase Acsl3 isoform X1 [K01897; EC 6.2.1.3]
  ACSL1 (103295469): long-chain-fatty-acid--CoA ligase 1 isoform X1 [K01897; EC 6.2.1.3]
  103298023: long-chain-fatty-acid--CoA ligase 1-like [K01897; EC 6.2.1.3]
  ACSL4 (103303091): long-chain-fatty-acid--CoA ligase 4 isoform X1 [K01897; EC 6.2.1.3]
  NUDT12 (103288738): NAD-capped RNA hydrolase NUDT12 [K03426; EC 3.6.1.22]
  NUDT13 (103289474): NAD(P)H pyrophosphatase NUDT13, mitochondrial [K03426; EC 3.6.1.22]
  CAT (103290885): catalase isoform X1 [K03781; EC 1.11.1.6]
  SOD2 (103297955): superoxide dismutase [Mn], mitochondrial [K04564; EC 1.15.1.1]
  SOD1 (103289838): superoxide dismutase [Cu-Zn] [K04565; EC 1.15.1.1]
  ABCD1 (103302211): ATP-binding cassette sub-family D member 1 [K05675; EC 7.6.2.4]
  ABCD2 (103285198): ATP-binding cassette sub-family D member 2 [K05676; EC 7.6.2.4]
  ABCD3 (103290142): ATP-binding cassette sub-family D member 3 isoform X3 [K05677; EC 7.6.2.4]
  ABCD4 (103283583): lysosomal cobalamin transporter ABCD4 isoform X1 [K05678; EC 7.6.2.8]
  CROT (103293164): peroxisomal carnitine O-octanoyltransferase isoform X1 [K05940; EC 2.3.1.137]
  PEX2 (103293929): peroxisome biogenesis factor 2 [K06664; EC 2.3.2.27, 2.3.2.36]
  ACAA1 (103298172): 3-ketoacyl-CoA thiolase, peroxisomal [K07513; EC 2.3.1.16]
  EHHADH (103300660): peroxisomal bifunctional enzyme [K07514; EC 4.2.1.17, 1.1.1.35, 5.3.3.8]
  103289412: peroxisomal trans-2-enoyl-CoA reductase [K07753; EC 1.3.1.38]
  114232829: peroxisomal trans-2-enoyl-CoA reductase-like [K07753; EC 1.3.1.38]
  129151288: peroxisomal trans-2-enoyl-CoA reductase-like [K07753; EC 1.3.1.38]
  EPHX2 (103294334): bifunctional epoxide hydrolase 2 [K08726; EC 3.3.2.10, 3.1.3.76]
  SLC27A2 (103287419): long-chain fatty acid transport protein 2 isoform X1 [K08746; EC 6.2.1.-, 6.2.1.3]
  SCP2 (103284013): sterol carrier protein 2 isoform X1 [K08764; EC 2.3.1.176]
  ACOX2 (103290449): peroxisomal acyl-coenzyme A oxidase 2 isoform X1 [K10214; EC 1.17.99.3]
  103301498: dehydrogenase/reductase SDR family member 4 [K11147; EC 1.1.-.-]
  PRDX5 (103302050): peroxiredoxin-5, mitochondrial [K11187; EC 1.11.1.24]
  HAO1 (103285664): 2-Hydroxyacid oxidase 1 [K11517; EC 1.1.3.15]
  HAO2 (103291246): 2-Hydroxyacid oxidase 2 isoform X2 [K11517; EC 1.1.3.15]
  ACOT8 (103301841): acyl-coenzyme A thioesterase 8 isoform X2 [K11992; EC 3.1.2.27]
  HACL1 (103296694): 2-hydroxyacyl-CoA lyase 1 isoform X1 [K12261; EC 4.1.2.63]
  HSD17B4 (103288694): peroxisomal multifunctional enzyme type 2 [K12405; EC 1.1.1.-, 4.2.1.107, 4.2.1.119]
  ECH1 (103284344): delta(3,5)-Delta(2,4)-dienoyl-CoA isomerase, mitochondrial [K12663; EC 5.3.3.21]
  DECR2 (103300769): peroxisomal 2,4-dienoyl-CoA reductase [(3E)-enoyl-CoA-producing] [K13237; EC 1.3.1.124]
  ECI2 (103298119): enoyl-CoA delta isomerase 2 isoform X1 [K13239; EC 5.3.3.8]
  NOS2 (103291698): nitric oxide synthase, inducible [K13241; EC 1.14.13.39]
  PMVK (103298916): phosphomevalonate kinase isoform X1 [K13273; EC 2.7.4.2]
  PRDX1 (103294790): peroxiredoxin-1 [K13279; EC 1.11.1.24]
  GSTK1 (103297268): glutathione S-transferase kappa 1 [K13299; EC 2.5.1.18]
  PEX16 (103291024): peroxin-16 [K13335]
  PEX3 (103284948): peroxisomal biogenesis factor 3 [K13336]
  PEX19 (103297527): peroxin-19 [K13337]
  129147067: peroxin-19 [K13337]
  PEX1 (103292881): peroxisomal ATPase PEX1 [K13338; EC 3.6.4.-]
  PEX6 (103296686): peroxisome biogenesis factor 6 isoform X1 [K13339; EC 3.6.4.-]
  114229382: peroxin-26 [K13340]
  PEX7 (103305278): peroxin-7 [K13341]
  PEX5L (103286756): PEX5-related protein isoform X2 [K13342]
  PEX5 (103289045): peroxisomal biogenesis factor 5 isoform X3 [K13342]
  PEX14 (103295317): peroxisomal membrane protein PEX14 isoform X1 [K13343]
  PEX13 (103305376): peroxin-13 [K13344]
  PEX12 (103297034): peroxin-12 [K13345]
  PEX10 (103295283): peroxisome biogenesis factor 10 [K13346; EC 2.3.2.27]
  PXMP2 (103300416): peroxisomal membrane protein 2 [K13347]
  MPV17L2 (103299578): protein Mpv17 [K13348]
  MPV17 (103305517): protein Mpv17 [K13348]
  MPV17L (103286093): Mpv17-like protein [K13349]
  PXMP4 (103293371): peroxisomal membrane protein 4 [K13350]
  PEX11A (103304381): peroxin-11A [K13351]
  PEX11B (103296530): peroxin-11B [K13352]
  PEX11G (103295096): peroxin-11C [K13353]
  SLC25A17 (103288837): solute carrier family 25 (peroxisomal adenine nucleotide transporter), member 17 [K13354]
  NUDT19 (129147728): acyl-coenzyme A diphosphatase NUDT19 isoform X1 [K13355; EC 3.6.1.77]
  FAR2 (103285175): fatty acyl-CoA reductase 2 [K13356; EC 1.2.1.84]
  FAR1 (103294605): fatty acyl-CoA reductase 1 [K13356; EC 1.2.1.84]
  NUDT7 (103284726): peroxisomal coenzyme A diphosphatase NUDT7 isoform X3 [K17879; EC 3.6.1.77]
